Organism: Paragonimus heterotremus. Proteins placed by automatic annotation (unreviewed entries).

Other members. Genes: PHET_06038 (A0A8J4SJZ2), PHET_03087 (A0A8J4SPC1), PHET_11398 (A0A8J4STE3), PHET_05991 (A0A8J4TH73), PHET_01872 (A0A8J4TR30), PHET_01728 (A0A8J4WKZ8), PHET_05944 (A0A8J4WZV0)

Pathway: sphingolipid metabolism (lipid metabolism) in Paragonimus heterotremus.
